Organism: Parapedobacter indicus. Proteins placed by automatic annotation (unreviewed entries).

Member: starch synthase (EC 2.4.1.21). Genes: glgA (SAMN05444682_11010, A0A1I3RIH1)
  [(1->4)-alpha-D-glucosyl](n) + ADP-alpha-D-glucose = [(1->4)-alpha-D-glucosyl](n+1) + ADP + H(+) [RHEA:18189]
Other members. Genes: glgB (SAMN05444682_1109, A0A1I3RL51)

Pathway: glycogen biosynthesis (glycan biosynthesis) in Parapedobacter indicus.
